L-glutamate biosynthesis via GLT pathway in Dichanthelium oligosanthes

Class: Amino-acid biosynthesis. Proteins placed by automatic annotation (unreviewed entries).

Sub-pathway: L-glutamate from 2-oxoglutarate and L-glutamine (NAD(+) route)
Step 1 of 1: glutamate synthase (NADH) (EC 1.4.1.14). Genes: BAE44_0008248 (A0A1E5W026), BAE44_0003155 (A0A1E5WEL1)
  2 L-glutamate + NAD(+) = L-glutamine + 2-oxoglutarate + NADH + H(+) [RHEA:13753]
